Galactose metabolism in Nocardia brevicatena NBRC 12119
Subsystem of EMBL GEMs Nocardia brevicatena NBRC 12119, a genome-scale metabolic model of Nocardia brevicatena NBRC 12119. It holds 3 reactions.
The model file names no subsystems; reactions are grouped by the subsystem or pathway that their identifiers have in BiGG, VMH, KEGG or MetaCyc, so a group may be only a fragment of its pathway.

reaction | equation | compartment | EC | gene rule | PMID
Galactose 1 phosphate uridylyltransferase | Alpha-D-Galactose 1-phosphate + H+ + UTP <=> Diphosphate + UDPgalactose | cytosol | 2.7.7.64 | - | -
Beta-glucuronidase (tryptophanyl) | H2O + Tryptophanyl-beta-D-glucuronide => D-Glucuronate + H+ + L-Tryptophan | cytosol | - | - | -
Glucuronosyltransferase (tryptophanyl) | L-Tryptophan + UDP-D-glucuronate <=> UDP + Tryptophanyl-beta-D-glucuronide | cytosol | - | - | -